Organism: Pyrus bretschneideri
Source: PlantRegMap
Method: promoter motif matches that lie in conserved elements or pass the FunTFBS conservation filter

Targets with a functional binding site (FunTFBS) (7):
Pbr000371.1, Pbr004980.1, Pbr008848.1, Pbr009798.1, Pbr010707.1, Pbr024120.1, Pbr039713.1

Targets with a motif in a conserved element (6):
Pbr000581.1 Pbr001999.2 Pbr005652.1 Pbr012751.1 Pbr016250.1 Pbr041313.1

Regulon: Pbr015985.1 targets
